4-amino-4-deoxy-alpha-L-arabinose undecaprenyl phosphate biosynthesis in Pseudomonas panipatensis

Class: Glycolipid biosynthesis. Proteins placed by automatic annotation (unreviewed entries).

Sub-pathway: 4-amino-4-deoxy-alpha-L-arabinose undecaprenyl phosphate from UDP-4-deoxy-4-formamido-beta-L-arabinose and undecaprenyl phosphate
Step 1 of 2: undecaprenyl-phosphate 4-deoxy-4-formamido-L-arabinose transferase (EC 2.4.2.53). Genes: arnC (SAMN05216272_11449, A0A1G8MAD6)
  UDP-4-deoxy-4-formamido-beta-L-arabinose + di-trans,octa-cis-undecaprenyl phosphate = 4-deoxy-4-formamido-alpha-L-arabinopyranosyl di-trans,octa-cis-undecaprenyl phosphate + UDP [RHEA:27722]
Step 2 of 2: 4-deoxy-4-formamido-L-arabinose-phosphoundecaprenol deformylase (EC 3.5.1.n3). Genes: arnD (SAMN05216272_11447, A0A1G8MAH5)
  4-deoxy-4-formamido-alpha-L-arabinopyranosyl di-trans,octa-cis-undecaprenyl phosphate + H2O = 4-amino-4-deoxy-alpha-L-arabinopyranosyl di-trans,octa-cis-undecaprenyl phosphate + formate [RHEA:27734]
